TRAV12-3: predicted functional interactions
Reactome functional interaction network. Organism: Homo sapiens.

TRAV12-3 has a predicted functional interaction (classifier score) with CD3G (0.89), CD8A (0.91), SLAMF6 (0.93), TRAC (0.91), TRAV12-1 (0.91), TRAV12-2 (0.92), TRAV13-1 (0.93), TRAV13-2 (0.90), TRAV14DV4 (0.91), TRAV16 (0.89), TRAV17 (0.91), TRAV19 (0.90), TRAV2 (0.89), TRAV21 (0.88), TRAV3 (0.91), TRAV4 (0.90), TRAV8-2 (0.89), TRAV8-3 (0.89), TRAV8-4 (0.91), TRAV8-6 (0.93), TRAV9-2 (0.91), TRBC1 (0.94), TRBC2 (0.92), TRBV10-3 (0.90), TRBV11-2 (0.89), TRBV18 (0.91), TRBV19 (0.93), TRBV2 (0.91), TRBV20-1 (0.94), TRBV28 (0.93), TRBV29-1 (0.90), TRBV3-1 (0.91), TRBV5-1 (0.93), TRBV7-9 (0.91), TRBV9 (0.91).